UDP-N-acetyl-alpha-D-glucosamine biosynthesis in Paenibacillus piri

Class: Nucleotide-sugar biosynthesis. Proteins placed by automatic annotation (unreviewed entries).

Sub-pathway: UDP-N-acetyl-alpha-D-glucosamine from N-acetyl-alpha-D-glucosamine 1-phosphate
Step 1 of 1: UDP-N-acetylglucosamine diphosphorylase (EC 2.7.7.23); glucosamine-1-phosphate N-acetyltransferase (EC 2.3.1.157). Genes: glmU (E1757_32195, A0A4R5K9E3)
  N-acetyl-alpha-D-glucosamine 1-phosphate + UTP + H(+) = UDP-N-acetyl-alpha-D-glucosamine + diphosphate [RHEA:13509]
  alpha-D-glucosamine 1-phosphate + acetyl-CoA = N-acetyl-alpha-D-glucosamine 1-phosphate + CoA + H(+) [RHEA:13725]
